# Tp57577_TGAC_v2_gene13083 targets

Organism: Trifolium pratense
Source: PlantRegMap
Method: promoter motif matches that lie in conserved elements or pass the FunTFBS conservation filter

Targets with a functional binding site (FunTFBS) (8):
Tp57577_TGAC_v2_gene13083, Tp57577_TGAC_v2_gene13244, Tp57577_TGAC_v2_gene15572, Tp57577_TGAC_v2_gene17888, Tp57577_TGAC_v2_gene28075, Tp57577_TGAC_v2_gene30061, Tp57577_TGAC_v2_gene33380, Tp57577_TGAC_v2_gene9331

Targets with a motif in a conserved element (58):
Tp57577_TGAC_v2_gene1013, Tp57577_TGAC_v2_gene1050, Tp57577_TGAC_v2_gene1123, Tp57577_TGAC_v2_gene11284, Tp57577_TGAC_v2_gene11287, Tp57577_TGAC_v2_gene11818, Tp57577_TGAC_v2_gene12224, Tp57577_TGAC_v2_gene12738, Tp57577_TGAC_v2_gene12914, Tp57577_TGAC_v2_gene13007, Tp57577_TGAC_v2_gene13048, Tp57577_TGAC_v2_gene1375, Tp57577_TGAC_v2_gene13825, Tp57577_TGAC_v2_gene1448, Tp57577_TGAC_v2_gene15274, Tp57577_TGAC_v2_gene15548, Tp57577_TGAC_v2_gene18404, Tp57577_TGAC_v2_gene19977, Tp57577_TGAC_v2_gene21098, Tp57577_TGAC_v2_gene21654, Tp57577_TGAC_v2_gene23457, Tp57577_TGAC_v2_gene24173, Tp57577_TGAC_v2_gene24593, Tp57577_TGAC_v2_gene25575, Tp57577_TGAC_v2_gene25714,
Tp57577_TGAC_v2_gene26302, Tp57577_TGAC_v2_gene2723, Tp57577_TGAC_v2_gene27832, Tp57577_TGAC_v2_gene29340, Tp57577_TGAC_v2_gene30008, Tp57577_TGAC_v2_gene30131, Tp57577_TGAC_v2_gene31807, Tp57577_TGAC_v2_gene32856, Tp57577_TGAC_v2_gene32952, Tp57577_TGAC_v2_gene33415, Tp57577_TGAC_v2_gene33442, Tp57577_TGAC_v2_gene33898, Tp57577_TGAC_v2_gene33921, Tp57577_TGAC_v2_gene34783, Tp57577_TGAC_v2_gene36277, Tp57577_TGAC_v2_gene3712, Tp57577_TGAC_v2_gene38673, Tp57577_TGAC_v2_gene4417, Tp57577_TGAC_v2_gene4454, Tp57577_TGAC_v2_gene4850, Tp57577_TGAC_v2_gene4851, Tp57577_TGAC_v2_gene4941, Tp57577_TGAC_v2_gene4967, Tp57577_TGAC_v2_gene5877, Tp57577_TGAC_v2_gene6365,
Tp57577_TGAC_v2_gene6371, Tp57577_TGAC_v2_gene6681, Tp57577_TGAC_v2_gene6708, Tp57577_TGAC_v2_gene6923, Tp57577_TGAC_v2_gene7753, Tp57577_TGAC_v2_gene7863, Tp57577_TGAC_v2_gene8420, Tp57577_TGAC_v2_gene9267
